# Pentose phosphate pathway - Pseudomonas sp. StFLB209
KEGG pathway pses00030
Organism: Pseudomonas sp. StFLB209 (Prokaryotes > Bacteria > other Gammaproteobacteria > Pseudomonas)
Derived from the reference map by orthology, which does not show that the pathway is active here.
Class: Metabolism > Carbohydrate metabolism

The pentose phosphate pathway is a process of glucose turnover that produces NADPH as reducing equivalents and pentoses as essential parts of nucleotides. There are two different phases in the pathway. One is irreversible oxidative phase in which glucose-6P is converted to ribulose-5P by oxidative decarboxylation, and NADPH is generated. The other is reversible non-oxidative phase in which phosphorylated sugars are interconverted to generate xylulose-5P, ribulose-5P, and ribose-5P. Phosphoribosyl pyrophosphate (PRPP) formed from ribose-5P is an activated compound used in the biosynthesis of histidine and purine/pyrimidine nucleotides. This pathway map also shows the Entner-Doudoroff pathway where 6-P-gluconate is dehydrated and then cleaved into pyruvate and glyceraldehyde-3P.

Pentose phosphate pathway (Pentose phosphate cycle) (module M00004, complete in this genome):
Step 1: beta-D-Glucose 6-phosphate => D-Glucono-1,5-lactone 6-phosphate. beta-D-Glucose 6-phosphate + NADP+ <=> D-Glucono-1,5-lactone 6-phosphate + NADPH + H+ (R02736, EC 1.1.1.363, 1.1.1.49). Catalysed by glucose-6-phosphate 1-dehydrogenase: zwf-1 (PSCI_0671), PSCI_4375. Alternatively: beta-D-Glucose 6-phosphate + NAD+ <=> D-Glucono-1,5-lactone 6-phosphate + NADH + H+ (R10907, EC 1.1.1.363). Catalysed by glucose-6-phosphate 1-dehydrogenase: zwf-1, PSCI_4375.
Step 2: D-Glucono-1,5-lactone 6-phosphate => 6-Phospho-D-gluconate. D-Glucono-1,5-lactone 6-phosphate + H2O <=> 6-Phospho-D-gluconate (R02035, EC 3.1.1.31). Catalysed by 6-phosphogluconolactonase: PSCI_0670; 6-phosphogluconolactonase: PSCI_4001, PSCI_5533.
Step 3: 6-Phospho-D-gluconate => D-Ribulose 5-phosphate. 6-Phospho-D-gluconate + NADP+ <=> D-Ribulose 5-phosphate + CO2 + NADPH + H+ (R01528, EC 1.1.1.44). Catalysed by 6-phosphogluconate dehydrogenase: PSCI_4374. Alternatively: 6-Phospho-D-gluconate + NAD+ <=> D-Ribulose 5-phosphate + CO2 + NADH + H+ (R10221, EC 1.1.1.343). Catalysed by 6-phosphogluconate dehydrogenase: PSCI_4374.
Step 4: D-Ribulose 5-phosphate <=> D-Xylulose 5-phosphate (R01529, EC 5.1.3.1). Catalysed by ribulose-phosphate 3-epimerase: PSCI_1225.
Step 5: From the product of step 3: D-Ribulose 5-phosphate <=> D-Ribose 5-phosphate. D-Ribose 5-phosphate <=> D-Ribulose 5-phosphate (R01056, EC 5.3.1.6). Catalysed by ribose 5-phosphate isomerase A: PSCI_1969.
Step 6: D-Ribose 5-phosphate + D-Xylulose 5-phosphate <=> Sedoheptulose 7-phosphate + D-Glyceraldehyde 3-phosphate. Sedoheptulose 7-phosphate + D-Glyceraldehyde 3-phosphate <=> D-Ribose 5-phosphate + D-Xylulose 5-phosphate (R01641, EC 2.2.1.1). Catalysed by transketolase: PSCI_2129, PSCI_4918, PSCI_4919.
Step 7: Sedoheptulose 7-phosphate + D-Glyceraldehyde 3-phosphate <=> D-Erythrose 4-phosphate + D-Fructose 6-phosphate (R08575, EC 2.2.1.2). Catalysed by transaldolase: PSCI_3783.
Step 8: D-Erythrose 4-phosphate + D-Xylulose 5-phosphate <=> D-Fructose 6-phosphate + D-Glyceraldehyde 3-phosphate. D-Fructose 6-phosphate + D-Glyceraldehyde 3-phosphate <=> D-Erythrose 4-phosphate + D-Xylulose 5-phosphate (R01067, EC 2.2.1.1). Catalysed by transketolase: PSCI_2129, PSCI_4918, PSCI_4919.
Step 9: D-Fructose 6-phosphate <=> alpha-D-Glucose 6-phosphate. alpha-D-Glucose 6-phosphate <=> D-Fructose 6-phosphate (R13199, EC 5.3.1.9). Catalysed by glucose-6-phosphate isomerase: pgi (PSCI_0984).
Step 10: alpha-D-Glucose 6-phosphate <=> beta-D-Glucose 6-phosphate (R02739, EC 5.3.1.9). Catalysed by glucose-6-phosphate isomerase: pgi.

Entner-Doudoroff pathway, glucose-6P => glyceraldehyde-3P + pyruvate (module M00008, complete in this genome):
Step 1: beta-D-Glucose 6-phosphate => D-Glucono-1,5-lactone 6-phosphate. Reaction R02736 (zwf-1, PSCI_4375), as in step 1 of module M00004.
Step 2: D-Glucono-1,5-lactone 6-phosphate => 6-Phospho-D-gluconate. Reaction R02035 (PSCI_0670, PSCI_4001, PSCI_5533), as in step 2 of module M00004.
Step 3: 6-Phospho-D-gluconate => 2-Dehydro-3-deoxy-6-phospho-D-gluconate. 6-Phospho-D-gluconate <=> 2-Dehydro-3-deoxy-6-phospho-D-gluconate + H2O (R02036, EC 4.2.1.12). Catalysed by phosphogluconate dehydratase: PSCI_0681.
Step 4: 2-Dehydro-3-deoxy-6-phospho-D-gluconate <=> D-Glyceraldehyde 3-phosphate + Pyruvate (R05605, EC 4.1.2.14). Catalysed by 2-dehydro-3-deoxyphosphogluconate aldolase / (4S)-4-hydroxy-2-oxoglutarate aldolase: PSCI_0669.

Further reactions:
D-Fructose 1,6-bisphosphate <=> D-Glyceraldehyde 3-phosphate. D-Fructose 1,6-bisphosphate <=> Glycerone phosphate + D-Glyceraldehyde 3-phosphate (R01068, EC 4.1.2.13). Catalysed by fructose-bisphosphate aldolase, class II: PSCI_2135.
D-Ribose 5-phosphate <=> 5-Phospho-alpha-D-ribose 1-diphosphate. ATP + D-Ribose 5-phosphate <=> AMP + 5-Phospho-alpha-D-ribose 1-diphosphate (R01049, EC 2.7.6.1). Catalysed by ribose-phosphate pyrophosphokinase: PSCI_0832.
D-Glyceraldehyde 3-phosphate => 3-Phospho-D-glycerate. D-Glyceraldehyde 3-phosphate + NADP+ + H2O <=> 3-Phospho-D-glycerate + NADPH + H+ (R01058, EC 1.2.1.9). Catalysed by glyceraldehyde-3-phosphate dehydrogenase (NADP+): PSCI_5086.
D-Fructose 1,6-bisphosphate => D-Fructose 6-phosphate. D-Fructose 1,6-bisphosphate + H2O <=> D-Fructose 6-phosphate + Orthophosphate (R00762, EC 3.1.3.11). Catalysed by fructose-1,6-bisphosphatase I: PSCI_2194.
alpha-D-Glucose 6-phosphate <=> beta-D-Fructose 6-phosphate (R02740, EC 5.3.1.9). Catalysed by glucose-6-phosphate isomerase: pgi.
D-Gluconic acid => 6-Phospho-D-gluconate. ATP + D-Gluconic acid <=> ADP + 6-Phospho-D-gluconate (R01737, EC 2.7.1.12). Catalysed by gluconokinase: gntK-2 (PSCI_3577).
D-Gluconic acid <=> 2-Keto-D-gluconic acid. D-Gluconic acid + NADP+ <=> 2-Keto-D-gluconic acid + NADPH + H+ (R01739, EC 1.1.1.215). Catalysed by glyoxylate/hydroxypyruvate/2-ketogluconate reductase: PSCI_0743.
D-Gluconic acid => 2-Keto-D-gluconic acid. D-Gluconic acid + FAD <=> 2-Keto-D-gluconic acid + FADH2 (R01741, EC 1.1.99.3). Catalysed by gluconate 2-dehydrogenase alpha chain: PSCI_0628; gluconate 2-dehydrogenase gamma chain: PSCI_0627.
D-Ribose <=> D-Ribose 5-phosphate. ATP + D-Ribose <=> ADP + D-Ribose 5-phosphate (R01051, EC 2.7.1.15). Catalysed by ribokinase: PSCI_3938.
alpha-D-Ribose 1-phosphate <=> D-Ribose 5-phosphate (R01057, EC 5.4.2.2). Catalysed by phosphoglucomutase: PSCI_4208; phosphomannomutase / phosphoglucomutase: PSCI_1587.
2-Amino-2-deoxy-D-gluconate => 2-Dehydro-3-deoxy-D-gluconate. 2-Amino-2-deoxy-D-gluconate <=> 2-Dehydro-3-deoxy-D-gluconate + Ammonia (R01544, EC 4.3.1.9). Catalysed by glucosaminate ammonia-lyase: PSCI_0771.
2-Deoxy-D-ribose 5-phosphate <=> D-Glyceraldehyde 3-phosphate. 2-Deoxy-D-ribose 5-phosphate <=> D-Glyceraldehyde 3-phosphate + Acetaldehyde (R01066, EC 4.1.2.4). Catalysed by deoxyribose-phosphate aldolase: PSCI_0968.
Deoxyribose <=> 2-Deoxy-D-ribose 5-phosphate. 2-Deoxy-D-ribose 5-phosphate + ADP <=> Deoxyribose + ATP (R02750, EC 2.7.1.15). Catalysed by ribokinase: PSCI_3938.
D-Glucose => D-Glucono-1,5-lactone. D-Glucose + Ubiquinone <=> D-Glucono-1,5-lactone + Ubiquinol (R06620, EC 1.1.5.2). Catalysed by quinoprotein glucose dehydrogenase: PSCI_0528.
D-Ribose 1,5-bisphosphate => 5-Phospho-alpha-D-ribose 1-diphosphate. D-Ribose 1,5-bisphosphate + ATP <=> 5-Phospho-alpha-D-ribose 1-diphosphate + ADP (R06836, EC 2.7.4.23). Catalysed by ribose 1,5-bisphosphokinase: PSCI_5190.

Compounds on the reference map, across all species:
Pyruvate; D-Glucose; D-Fructose 6-phosphate; D-Ribose 5-phosphate; D-Glyceraldehyde 3-phosphate; 5-Phospho-alpha-D-ribose 1-diphosphate; D-Ribose; 3-Phospho-D-glycerate; D-Glucono-1,5-lactone; D-Ribulose 5-phosphate; 2-Dehydro-3-deoxy-D-gluconate; beta-D-Glucose; D-Xylulose 5-phosphate; D-Gluconic acid; D-Glycerate; D-Erythrose 4-phosphate; 6-Phospho-D-gluconate; D-Fructose 1,6-bisphosphate; D-Glyceraldehyde; alpha-D-Ribose 1-phosphate; 2-Phospho-D-glycerate; alpha-D-Glucose 6-phosphate; 2-Deoxy-D-ribose 1-phosphate; 2-Deoxy-D-ribose 5-phosphate; D-Ribose 1,5-bisphosphate; beta-D-Glucose 6-phosphate; D-Ribulose 1,5-bisphosphate; 6-Phospho-2-dehydro-D-gluconate; D-Glucono-1,5-lactone 6-phosphate; Deoxyribose; Sedoheptulose; 2-Amino-2-deoxy-D-gluconate; 2-Dehydro-3-deoxy-6-phospho-D-gluconate; Sedoheptulose 7-phosphate; D-arabino-Hex-3-ulose 6-phosphate; 2-Keto-D-gluconic acid; D-Glucosaminate-6-phosphate

Modules complete in this genome:
Pentose phosphate pathway (Pentose phosphate cycle) (M00004)
PRPP biosynthesis, ribose-5P => PRPP (M00005)
Pentose phosphate pathway, oxidative phase, glucose-6P => ribulose-5P (M00006)
Pentose phosphate pathway, non-oxidative phase, fructose-6P => ribose-5P (M00007)
Entner-Doudoroff pathway, glucose-6P => glyceraldehyde-3P + pyruvate (M00008)

Related pathways:
Glycolysis / Gluconeogenesis; Pentose and glucuronate interconversions; Galactose metabolism; Purine metabolism; Pyrimidine metabolism; Histidine metabolism; Glyoxylate and dicarboxylate metabolism; Vitamin B6 metabolism
